Organism: Massiliimicrobium timonense. Proteins placed by automatic annotation (unreviewed entries).

Sub-pathway: 5-phospho-alpha-D-ribose 1-diphosphate from D-ribose 5-phosphate (route I)
Step 1 of 1: ribose-phosphate diphosphokinase (EC 2.7.6.1). Genes: prs (B5E75_10765, A0A1Y4STP7)
  D-ribose 5-phosphate + ATP = 5-phospho-alpha-D-ribose 1-diphosphate + AMP + H(+) [RHEA:15609]

Not placed at a step:
Member: phosphopentomutase (EC 5.4.2.7). Genes: deoB (B5E75_12310, A0A1Y4STR4)
  2-deoxy-alpha-D-ribose 1-phosphate = 2-deoxy-D-ribose 5-phosphate [RHEA:27658]
  alpha-D-ribose 1-phosphate = D-ribose 5-phosphate [RHEA:18793]

Pathway: 5-phospho-alpha-D-ribose 1-diphosphate biosynthesis (metabolic intermediate biosynthesis) in Massiliimicrobium timonense.
